AMP biosynthesis via salvage pathway in Priestia megaterium QM B1551

Class: Purine metabolism. Proteins placed by automatic annotation (unreviewed entries).

Sub-pathway: AMP from ADP
Step 1 of 1: adenylate kinase (EC 2.7.4.3). Genes: adk (BMQ_0159, D5DVV7)
  AMP + ATP = 2 ADP [RHEA:12973]

Sub-pathway: AMP from adenine
Step 1 of 1: adenine phosphoribosyltransferase (EC 2.4.2.7). Genes: apt (BMQ_4632, D5DT24)
  AMP + diphosphate = 5-phospho-alpha-D-ribose 1-diphosphate + adenine [RHEA:16609]
